Oxidoreductases: acting on a sulfur group of donors (EC 1.8) in the metabolic network seed_Opt83333_1 of Escherichia coli (strain K12)

- Dihydrolipoamide:NAD+ oxidoreductase (rxn01241): (R)-lipoamide + NADH + H(+) <=> (R)-dihydrolipoamide + NAD(+) [cytoplasm]. Genes: peg.116. EC 1.8.1.4
- glutathione:NADP+ oxidoreductase (rxn00086): NADP(+) + 2 glutathione <=> NADPH + H(+) + glutathione disulfide [cytoplasm]. Genes: peg.3433. EC 1.8.1.7
- hydrogen-sulfide:NADP+ oxidoreductase (rxn00623): 3 NADPH + 4 H(+) + sulfite => hydrogen sulfide + 3 NADP(+) + 3 H2O [cytoplasm]. Genes: peg.2719 and peg.2720. EC 1.8.1.2
- protein-dithiol:NADP+ oxidoreductase (rxn06526): NADP(+) + Protein dithiol <=> NADPH + Protein disulfide [cytoplasm]. Genes: peg.4047. EC 1.8.1.8
- dihydrolipoylprotein:NAD+ oxidoreductase (rxn06493): NADH + Lipoylprotein <=> NAD(+) + Dihydrolipolprotein [cytoplasm]. Genes: peg.116 and peg.2855 and peg.2856. EC 1.8.1.4
- adenosine 3',5'-bisphosphate,sulfite:oxidized-thioredoxin oxidoreductase (3'-phosphoadenosine-5'-phosphosulfate -forming) (rxn05239): 3'-phosphoadenylyl sulfate + Thioredoxin => adenosine 3',5'-bisphosphate + sulfite + trdox [cytoplasm]. Genes: peg.2718. EC 1.8.4.8
- NADPH:oxidized-thioredoxin oxidoreductase (rxn05289): NADP(+) + Thioredoxin <=> NADPH + trdox [cytoplasm]. Genes: peg.873. EC 1.8.1.9
- AMP,sulfite:thioredoxin-disulfide oxidoreductase(adenosine-5'-phosphosulfate-forming) (rxn05256): adenosine 5'-phosphosulfate + Thioredoxin => AMP + sulfite + trdox [cytoplasm]. Genes: peg.2718. EC 1.8.4.10
- L-methionine:oxidized-thioredoxin S-oxidoreductase (rxn06077): L-methionine S-oxide + Thioredoxin <=> trdox + L-methionine + H2O [cytoplasm]. Genes: peg.4129. EC 1.8.4.13, 1.8.4.14
